One subsystem of ecModel_batch_improved (Yeast-Species-GEMs, ec_Kluyveromyces_lactis_GEM), a genome-scale metabolic model of Kluyveromyces lactis: 122 reactions and 18 genes.

1. acetyl-CoA C-acyltransferase (palmitoyl-CoA), EC 2.3.1.16
   3-oxooctadecanoyl-CoA + CoA => acetyl-CoA + palmitoyl-CoA  (peroxisome)
   Genes: Q6CKG4_KLULA

2. carnitine O-acetyltransferase, EC 2.3.1.7
   (R)-carnitine + acetyl-CoA => CoA + O-acetylcarnitine  (peroxisome)
   Genes: Q6CY95_KLULA

3. fatty-acid--CoA ligase (hexadecanoate) (reversible), EC 6.2.1.3
   AMP + diphosphate + palmitoyl-CoA => ATP + CoA + palmitate  (peroxisome)
   Genes: Q6CVJ4_KLULA

4. fatty-acid--CoA ligase (hexadecanoate), EC 6.2.1.3
   ATP + CoA + palmitate => AMP + diphosphate + palmitoyl-CoA  (peroxisome)
   Genes: Q6CVJ4_KLULA

5. acyl-CoA oxidase (hexadecanoyl-CoA) (No1)
   oxygen [peroxisome] + palmitoyl-CoA [peroxisome] + 3.2337e-05 prot_Q6CKK7 [cytoplasm] => hexadec-2-enoyl-CoA [peroxisome] + hydrogen peroxide [peroxisome]
   Genes: ACOX_KLULA

6. acetyl-CoA C-acyltransferase (tetracosanoyl-CoA), EC 2.3.1.16
   3-oxohexacosanoyl-CoA + CoA => acetyl-CoA + tetracosanoyl-CoA  (peroxisome)
   Genes: Q6CKG4_KLULA

7. acyl-CoA oxidase (tetracosanoyl-CoA) (No1)
   oxygen [peroxisome] + tetracosanoyl-CoA [peroxisome] + 3.2337e-05 prot_Q6CKK7 [cytoplasm] => hydrogen peroxide [peroxisome] + trans-tetracos-2-enoyl-CoA [peroxisome]
   Genes: ACOX_KLULA

8. acetyl-CoA C-acyltransferase (myristoyl-CoA), EC 2.3.1.16
   3-oxopalmitoyl-CoA + CoA => acetyl-CoA + myristoyl-CoA  (peroxisome)
   Genes: Q6CKG4_KLULA

9. fatty-acid--CoA ligase (tetradecanoate) (reversible), EC 6.2.1.3
   AMP + diphosphate + myristoyl-CoA => ATP + CoA + myristate  (peroxisome)
   Genes: Q6CVJ4_KLULA

10. fatty-acid--CoA ligase (tetradecanoate), EC 6.2.1.3
   ATP + CoA + myristate => AMP + diphosphate + myristoyl-CoA  (peroxisome)
   Genes: Q6CVJ4_KLULA

11. acyl-CoA oxidase (tetradecanoyl-CoA) (No1)
   myristoyl-CoA [peroxisome] + oxygen [peroxisome] + 3.2337e-05 prot_Q6CKK7 [cytoplasm] => hydrogen peroxide [peroxisome] + trans-tetradec-2-enoyl-CoA [peroxisome]
   Genes: ACOX_KLULA

12. acetyl-CoA C-acyltransferase (lauroyl-CoA), EC 2.3.1.16
   3-oxotetradecanoyl-CoA + CoA => acetyl-CoA + lauroyl-CoA  (peroxisome)
   Genes: Q6CKG4_KLULA

13. fatty-acid--CoA ligase (dodecanoate) (reversible), EC 6.2.1.3
   AMP + diphosphate + lauroyl-CoA => ATP + CoA + laurate  (peroxisome)
   Genes: Q6CVJ4_KLULA

14. fatty-acid--CoA ligase (dodecanoate), EC 6.2.1.3
   ATP + CoA + laurate => AMP + diphosphate + lauroyl-CoA  (peroxisome)
   Genes: Q6CVJ4_KLULA

15. acyl-CoA oxidase (dodecanoyl-CoA) (No1)
   lauroyl-CoA [peroxisome] + oxygen [peroxisome] + 3.2337e-05 prot_Q6CKK7 [cytoplasm] => hydrogen peroxide [peroxisome] + trans-dodec-2-enoyl-CoA [peroxisome]
   Genes: ACOX_KLULA

16. acetyl-CoA C-acyltransferase (octanoyl-CoA), EC 2.3.1.16
   3-oxodecanoyl-CoA + CoA => acetyl-CoA + octanoyl-CoA  (peroxisome)
   Genes: Q6CKG4_KLULA

17. fatty-acid--CoA ligase (octanoate) (reversible), EC 6.2.1.3
   AMP + diphosphate + octanoyl-CoA => ATP + CoA + octanoate  (peroxisome)
   Genes: Q6CVJ4_KLULA

18. fatty-acid--CoA ligase (octanoate), EC 6.2.1.3
   ATP + CoA + octanoate => AMP + diphosphate + octanoyl-CoA  (peroxisome)
   Genes: Q6CVJ4_KLULA

19. acyl-CoA oxidase (octanoyl-CoA) (No1)
   octanoyl-CoA [peroxisome] + oxygen [peroxisome] + 8.0051e-05 prot_Q6CKK7 [cytoplasm] => hydrogen peroxide [peroxisome] + trans-oct-2-enoyl-CoA [peroxisome]
   Genes: ACOX_KLULA

20. acetyl-CoA C-acyltransferase (decanoyl-CoA), EC 2.3.1.16
   3-oxolauroyl-CoA + CoA => acetyl-CoA + decanoyl-CoA  (peroxisome)
   Genes: Q6CKG4_KLULA

21. fatty-acid--CoA ligase (decanoate) (reversible), EC 6.2.1.3
   AMP + decanoyl-CoA + diphosphate => ATP + CoA + decanoate  (peroxisome)
   Genes: Q6CVJ4_KLULA

22. fatty-acid--CoA ligase (decanoate), EC 6.2.1.3
   ATP + CoA + decanoate => AMP + decanoyl-CoA + diphosphate  (peroxisome)
   Genes: Q6CVJ4_KLULA

23. acyl-CoA oxidase (decanoyl-CoA) (No1)
   decanoyl-CoA [peroxisome] + oxygen [peroxisome] + 0.00018155 prot_Q6CKK7 [cytoplasm] => hydrogen peroxide [peroxisome] + trans-dec-2-enoyl-CoA [peroxisome]
   Genes: ACOX_KLULA

24. alanine glyoxylate aminotransferase, EC 2.6.1.44
   glyoxylate + L-alanine => L-glycine + pyruvate  (cytoplasm)
   Genes: Q6CKQ2_KLULA

25. carnitine O-acetyltransferase, EC 2.3.1.7
   (R)-carnitine + acetyl-CoA => CoA + O-acetylcarnitine  (cytoplasm)
   Genes: Q6CUK6_KLULA or Q6CRA4_KLULA

26. carnitine O-acetyltransferase, EC 2.3.1.7
   CoA + O-acetylcarnitine => (R)-carnitine + acetyl-CoA  (mitochondrion)
   Genes: Q6CY95_KLULA

27. NAD diphosphatase, EC 3.6.1.22
   H2O + NAD => AMP + 2 H+ + NMN  (peroxisome)
   Genes: Q6CS84_KLULA

28. acetyl-CoA C-acyltransferase (acetyl-CoA), EC 2.3.1.16
   CoA + acetoacetyl-CoA => 2 acetyl-CoA  (peroxisome)
   Genes: Q6CKG4_KLULA

29. acetyl-CoA C-acyltransferase (butanoyl-CoA), EC 2.3.1.16
   CoA + 3-oxohexanoyl-CoA => acetyl-CoA + butanoyl-CoA  (peroxisome)
   Genes: Q6CKG4_KLULA

30. acyl-CoA oxidase (butanoyl-CoA) (No1)
   oxygen [peroxisome] + butanoyl-CoA [peroxisome] + 3.2337e-05 prot_Q6CKK7 [cytoplasm] => hydrogen peroxide [peroxisome] + but-2-enoyl-CoA [peroxisome]
   Genes: ACOX_KLULA

31. acetyl-CoA C-acyltransferase (hexanoyl-CoA), EC 2.3.1.16
   CoA + 3-oxooctanoyl-CoA => acetyl-CoA + hexanoyl-CoA  (peroxisome)
   Genes: Q6CKG4_KLULA

32. acyl-CoA oxidase (hexanoyl-CoA) (No1)
   oxygen [peroxisome] + hexanoyl-CoA [peroxisome] + 3.2337e-05 prot_Q6CKK7 [cytoplasm] => hydrogen peroxide [peroxisome] + trans-hex-2-enoyl-CoA [peroxisome]
   Genes: ACOX_KLULA

33. acetyl-CoA C-acyltransferase (stearoyl-CoA), EC 2.3.1.16
   CoA + 3-oxoicosanoyl-CoA => acetyl-CoA + stearoyl-CoA  (peroxisome)
   Genes: Q6CKG4_KLULA

34. fatty-acid--CoA ligase (octadecanoate), peroxisome (reversible), EC 6.2.1.3
   AMP + diphosphate + stearoyl-CoA => ATP + CoA + stearate  (peroxisome)
   Genes: Q6CVJ4_KLULA

35. fatty-acid--CoA ligase (octadecanoate), peroxisome, EC 6.2.1.3
   ATP + CoA + stearate => AMP + diphosphate + stearoyl-CoA  (peroxisome)
   Genes: Q6CVJ4_KLULA

36. acyl-CoA oxidase (octadecanoyl-CoA) (No1)
   oxygen [peroxisome] + stearoyl-CoA [peroxisome] + 3.2337e-05 prot_Q6CKK7 [cytoplasm] => hydrogen peroxide [peroxisome] + trans-octadec-2-enoyl-CoA [peroxisome]
   Genes: ACOX_KLULA

37. acetyl-CoA C-acyltransferase (icosanoyl-CoA), EC 2.3.1.16
   CoA + 3-oxodocosanoyl-CoA => acetyl-CoA + icosanoyl-CoA  (peroxisome)
   Genes: Q6CKG4_KLULA

38. acyl-CoA oxidase (icosanoyl-CoA) (No1)
   oxygen [peroxisome] + icosanoyl-CoA [peroxisome] + 3.2337e-05 prot_Q6CKK7 [cytoplasm] => hydrogen peroxide [peroxisome] + trans-icos-2-enoyl-CoA [peroxisome]
   Genes: ACOX_KLULA

39. acetyl-CoA C-acyltransferase (docosanoyl-CoA), EC 2.3.1.16
   CoA + 3-oxotetracosanoyl-CoA => acetyl-CoA + docosanoyl-CoA  (peroxisome)
   Genes: Q6CKG4_KLULA

40. acyl-CoA oxidase (docosanoyl-CoA) (No1)
   oxygen [peroxisome] + docosanoyl-CoA [peroxisome] + 3.2337e-05 prot_Q6CKK7 [cytoplasm] => hydrogen peroxide [peroxisome] + trans-docos-2-enoyl-CoA [peroxisome]
   Genes: ACOX_KLULA

41. acetyl-CoA C-acyltransferase (cis-tetradec-7-enoyl-CoA), EC 2.3.1.16
   CoA + 3-oxo-cis-hexadec-9-enoyl-CoA => acetyl-CoA + cis-tetradec-7-enoyl-CoA  (peroxisome)
   Genes: Q6CKG4_KLULA

42. acyl-CoA oxidase (cis-tetradec-7-enoyl-CoA) (No1)
   oxygen [peroxisome] + cis-tetradec-7-enoyl-CoA [peroxisome] + 3.2337e-05 prot_Q6CKK7 [cytoplasm] => hydrogen peroxide [peroxisome] + trans-2,cis-7-tetradecadienoyl-CoA [peroxisome]
   Genes: ACOX_KLULA

43. acetyl-CoA C-acyltransferase (cis-dodec-5-enoyl-CoA), EC 2.3.1.16
   CoA + 3-oxo-cis-tetradec-7-enoyl-CoA => acetyl-CoA + cis-dodec-5-enoyl-CoA  (peroxisome)
   Genes: Q6CKG4_KLULA

44. acyl-CoA oxidase (cis-dodec-5-enoyl-CoA) (No1)
   oxygen [peroxisome] + cis-dodec-5-enoyl-CoA [peroxisome] + 3.2337e-05 prot_Q6CKK7 [cytoplasm] => hydrogen peroxide [peroxisome] + trans-2,cis-5-dodecadienoyl-CoA [peroxisome]
   Genes: ACOX_KLULA

45. delta3,delta2-enoyl-CoA isomerase (trans-2,cis-5-dodecadienoyl-CoA), EC 5.3.3.8
   trans-2,cis-5-dodecadienoyl-CoA => trans-3,cis-5-dodecadienoyl-CoA  (peroxisome)
   Genes: Q6CUI1_KLULA

46. acetyl-CoA C-acyltransferase (cis-dec-3-enoyl-CoA), EC 2.3.1.16
   CoA + 3-oxo-cis-dodec-5-enoyl-CoA => acetyl-CoA + cis-dec-3-enoyl-CoA  (peroxisome)
   Genes: Q6CKG4_KLULA

47. delta3,delta2-enoyl-CoA isomerase (cis-dec-3-enoyl-CoA), EC 5.3.3.8
   cis-dec-3-enoyl-CoA => trans-dec-2-enoyl-CoA  (peroxisome)
   Genes: Q6CUI1_KLULA

48. acetyl-CoA C-acyltransferase (cis-hexadec-7-enoyl-CoA), EC 2.3.1.16
   CoA + 3-oxo-cis-octadec-9-enoyl-CoA => acetyl-CoA + cis-hexadec-7-enoyl-CoA  (peroxisome)
   Genes: Q6CKG4_KLULA

49. acyl-CoA oxidase (cis-hexadec-7-enoyl-CoA) (No1)
   oxygen [peroxisome] + cis-hexadec-7-enoyl-CoA [peroxisome] + 3.2337e-05 prot_Q6CKK7 [cytoplasm] => hydrogen peroxide [peroxisome] + trans-2,cis-7-hexadecadienoyl-CoA [peroxisome]
   Genes: ACOX_KLULA

50. acetyl-CoA C-acyltransferase (cis-tetradec-5-enoyl-CoA), EC 2.3.1.16
   CoA + 3-oxo-cis-hexadec-7-enoyl-CoA => acetyl-CoA + cis-tetradec-5-enoyl-CoA  (peroxisome)
   Genes: Q6CKG4_KLULA

51. acyl-CoA oxidase (cis-tetradec-5-enoyl-CoA) (No1)
   oxygen [peroxisome] + cis-tetradec-5-enoyl-CoA [peroxisome] + 3.2337e-05 prot_Q6CKK7 [cytoplasm] => hydrogen peroxide [peroxisome] + trans-2,cis-5-tetradecadienoyl-CoA [peroxisome]
   Genes: ACOX_KLULA

52. delta3,delta2-enoyl-CoA isomerase (trans-2,cis-5-tetradecadienoyl-CoA), EC 5.3.3.8
   trans-2,cis-5-tetradecadienoyl-CoA => trans-3,cis-5-tetradecadienoyl-CoA  (peroxisome)
   Genes: Q6CUI1_KLULA

53. acetyl-CoA C-acyltransferase (cis-dodec-3-enoyl-CoA), EC 2.3.1.16
   CoA + 3-oxo-cis-tetradec-5-enoyl-CoA => acetyl-CoA + cis-dodec-3-enoyl-CoA  (peroxisome)
   Genes: Q6CKG4_KLULA

54. delta3,delta2-enoyl-CoA isomerase (cis-dodec-3-enoyl-CoA), EC 5.3.3.8
   cis-dodec-3-enoyl-CoA => trans-dodec-2-enoyl-CoA  (peroxisome)
   Genes: Q6CUI1_KLULA

55. 2,4-dienoyl-CoA reductase (trans-2,trans-4-dodecadienoyl-CoA), EC 1.3.1.34
   H+ + NADPH + trans-2,trans-4-dodecadienoyl-CoA => NADP(+) + trans-dodec-3-enoyl-CoA  (peroxisome)
   Genes: Q6CQ90_KLULA

56. isocitrate dehydrogenase (NADP+), peroxisomal (arm)
   isocitrate + NADP(+) => pmet_r_0661  (peroxisome)
   Genes: Q6CWK6_KLULA or Q6CKA1_KLULA

57. isocitrate dehydrogenase (NADP+), peroxisomal (No1)
   4.7646e-06 prot_Q6CWK6 [cytoplasm] + pmet_r_0661 [peroxisome] => 2-oxoglutarate [peroxisome] + CO2 [peroxisome] + NADPH [peroxisome]
   Genes: Q6CWK6_KLULA

58. isocitrate dehydrogenase (NADP+), peroxisomal (No2)
   4.7646e-06 prot_Q6CKA1 [cytoplasm] + pmet_r_0661 [peroxisome] => 2-oxoglutarate [peroxisome] + CO2 [peroxisome] + NADPH [peroxisome]
   Genes: Q6CKA1_KLULA

59. delta3,delta2-enoyl-CoA isomerase (trans-dodec-3-enoyl-CoA), EC 5.3.3.8
   trans-dodec-3-enoyl-CoA => trans-dodec-2-enoyl-CoA  (peroxisome)
   Genes: Q6CUI1_KLULA

60. 2,4-dienoyl-CoA reductase (trans-2,trans-4-tetradecadienoyl-CoA), EC 1.3.1.34
   H+ + NADPH + trans-2,trans-4-tetradecadienoyl-CoA => NADP(+) + trans-tetradec-3-enoyl-CoA  (peroxisome)
   Genes: Q6CQ90_KLULA

61. delta3,delta2-enoyl-CoA isomerase (trans-tetradec-3-enoyl-CoA), EC 5.3.3.8
   trans-tetradec-3-enoyl-CoA => trans-tetradec-2-enoyl-CoA  (peroxisome)
   Genes: Q6CUI1_KLULA

62. fatty acyl-CoA transport via ABC system (C12:0)
   ATP [cytoplasm] + H2O [cytoplasm] + lauroyl-CoA [cytoplasm] => ADP [cytoplasm] + H+ [cytoplasm] + lauroyl-CoA [peroxisome] + phosphate [cytoplasm]
   Genes: Q6CWP3_KLULA and Q6CKD6_KLULA

63. fatty acyl-CoA transport via ABC system (C14:0)
   ATP [cytoplasm] + H2O [cytoplasm] + myristoyl-CoA [cytoplasm] => ADP [cytoplasm] + H+ [cytoplasm] + myristoyl-CoA [peroxisome] + phosphate [cytoplasm]
   Genes: Q6CWP3_KLULA and Q6CKD6_KLULA

64. fatty acyl-CoA transport via ABC system (C16:0)
   ATP [cytoplasm] + H2O [cytoplasm] + palmitoyl-CoA [cytoplasm] => ADP [cytoplasm] + H+ [cytoplasm] + palmitoyl-CoA [peroxisome] + phosphate [cytoplasm]
   Genes: Q6CWP3_KLULA and Q6CKD6_KLULA

65. fatty acyl-CoA transport via ABC system (C16:1)
   ATP [cytoplasm] + H2O [cytoplasm] + palmitoleoyl-CoA(4-) [cytoplasm] => ADP [cytoplasm] + H+ [cytoplasm] + phosphate [cytoplasm] + palmitoleoyl-CoA(4-) [peroxisome]
   Genes: Q6CWP3_KLULA and Q6CKD6_KLULA

66. fatty-acid--CoA ligase (hexadecenoate), peroxisome (reversible), EC 6.2.1.3
   AMP + diphosphate + palmitoleoyl-CoA(4-) => ATP + CoA + palmitoleate  (peroxisome)
   Genes: Q6CVJ4_KLULA

67. fatty-acid--CoA ligase (hexadecenoate), peroxisome, EC 6.2.1.3
   ATP + CoA + palmitoleate => AMP + diphosphate + palmitoleoyl-CoA(4-)  (peroxisome)
   Genes: Q6CVJ4_KLULA

68. acyl-CoA oxidase (palmitoleoyl-CoA) (No1)
   oxygen [peroxisome] + palmitoleoyl-CoA(4-) [peroxisome] + 3.2337e-05 prot_Q6CKK7 [cytoplasm] => hydrogen peroxide [peroxisome] + trans-2,cis-9-hexadecadienoyl-CoA [peroxisome]
   Genes: ACOX_KLULA

69. fatty acyl-CoA transport via ABC system (C18:0)
   ATP [cytoplasm] + H2O [cytoplasm] + stearoyl-CoA [cytoplasm] => ADP [cytoplasm] + H+ [cytoplasm] + phosphate [cytoplasm] + stearoyl-CoA [peroxisome]
   Genes: Q6CWP3_KLULA and Q6CKD6_KLULA

70. fatty acyl-CoA transport via ABC system (C18:1)
   ATP [cytoplasm] + H2O [cytoplasm] + oleoyl-CoA [cytoplasm] => ADP [cytoplasm] + H+ [cytoplasm] + oleoyl-CoA [peroxisome] + phosphate [cytoplasm]
   Genes: Q6CWP3_KLULA and Q6CKD6_KLULA

71. fatty-acid--CoA ligase (octadecenoate), peroxisome (reversible), EC 6.2.1.3
   AMP + diphosphate + oleoyl-CoA => ATP + CoA + oleate  (peroxisome)
   Genes: Q6CVJ4_KLULA

72. fatty-acid--CoA ligase (octadecenoate), peroxisome, EC 6.2.1.3
   ATP + CoA + oleate => AMP + diphosphate + oleoyl-CoA  (peroxisome)
   Genes: Q6CVJ4_KLULA

73. acyl-CoA oxidase (oleoyl-CoA) (No1)
   oleoyl-CoA [peroxisome] + oxygen [peroxisome] + 3.2337e-05 prot_Q6CKK7 [cytoplasm] => hydrogen peroxide [peroxisome] + trans-2,cis-9-octadecadienoyl-CoA [peroxisome]
   Genes: ACOX_KLULA

74. fatty acyl-CoA transport via ABC system (C20:0)
   ATP [cytoplasm] + H2O [cytoplasm] + icosanoyl-CoA [cytoplasm] => ADP [cytoplasm] + H+ [cytoplasm] + phosphate [cytoplasm] + icosanoyl-CoA [peroxisome]
   Genes: Q6CWP3_KLULA and Q6CKD6_KLULA

75. fatty acyl-CoA transport via ABC system (C22:0)
   ATP [cytoplasm] + H2O [cytoplasm] + docosanoyl-CoA [cytoplasm] => ADP [cytoplasm] + H+ [cytoplasm] + phosphate [cytoplasm] + docosanoyl-CoA [peroxisome]
   Genes: Q6CWP3_KLULA and Q6CKD6_KLULA

76. fatty acyl-CoA transport via ABC system (C24:0)
   ATP [cytoplasm] + H2O [cytoplasm] + tetracosanoyl-CoA [cytoplasm] => ADP [cytoplasm] + H+ [cytoplasm] + phosphate [cytoplasm] + tetracosanoyl-CoA [peroxisome]
   Genes: Q6CWP3_KLULA and Q6CKD6_KLULA

77. fatty acyl-CoA transport via ABC system (C26:0)
   ATP [cytoplasm] + H2O [cytoplasm] + hexacosanoyl-CoA [cytoplasm] => ADP [cytoplasm] + H+ [cytoplasm] + hexacosanoyl-CoA [peroxisome] + phosphate [cytoplasm]
   Genes: Q6CWP3_KLULA and Q6CKD6_KLULA

78. acyl-CoA oxidase (hexacosanoyl-CoA) (No1)
   hexacosanoyl-CoA [peroxisome] + oxygen [peroxisome] + 3.2337e-05 prot_Q6CKK7 [cytoplasm] => hydrogen peroxide [peroxisome] + trans-hexacos-2-enoyl-CoA [peroxisome]
   Genes: ACOX_KLULA

79. catalase (No1)
   2 hydrogen peroxide + 2.2222e-09 prot_Q6CQS8 => 2 H2O + oxygen  (cytoplasm)
   Genes: Q6CQS8_KLULA

80. catalase (No1)
   2 hydrogen peroxide [peroxisome] + 2.2222e-09 prot_Q6CR58 [cytoplasm] => 2 H2O [peroxisome] + oxygen [peroxisome]
   Genes: Q6CR58_KLULA

81. isocitrate dehydrogenase (NADP) (arm)
   isocitrate + NADP(+) => pmet_r_0659  (cytoplasm)
   Genes: Q6CWK6_KLULA or Q6CKA1_KLULA

82. isocitrate dehydrogenase (NADP) (No1)
   pmet_r_0659 + 4.7646e-06 prot_Q6CWK6 => 2-oxoglutarate + CO2 + NADPH  (cytoplasm)
   Genes: Q6CWK6_KLULA

83. isocitrate dehydrogenase (NADP) (No2)
   pmet_r_0659 + 4.7646e-06 prot_Q6CKA1 => 2-oxoglutarate + CO2 + NADPH  (cytoplasm)
   Genes: Q6CKA1_KLULA

84. mevalonate kinase (atp) (No1)
   (R)-mevalonate + ATP + 1.2684e-05 prot_Q6CU57 => (R)-5-phosphomevalonic acid + ADP + H+  (cytoplasm)
   Genes: Q6CU57_KLULA

85. mevalonate kinase (ctp) (No1)
   (R)-mevalonate + CTP + 1.2684e-05 prot_Q6CU57 => (R)-5-phosphomevalonic acid + CDP + H+  (cytoplasm)
   Genes: Q6CU57_KLULA

86. mevalonate kinase (gtp) (No1)
   (R)-mevalonate + GTP + 1.2684e-05 prot_Q6CU57 => (R)-5-phosphomevalonic acid + GDP + H+  (cytoplasm)
   Genes: Q6CU57_KLULA

87. mevalonate kinase (UTP) (No1)
   (R)-mevalonate + UTP + 1.2684e-05 prot_Q6CU57 => (R)-5-phosphomevalonic acid + H+ + UDP  (cytoplasm)
   Genes: Q6CU57_KLULA

88. isocitrate dehydrogenase (arm)
   isocitrate + NADP(+) => pmet_r_2131  (mitochondrion)
   Genes: Q6CWK6_KLULA or Q6CKA1_KLULA

89. isocitrate dehydrogenase (No1)
   4.7646e-06 prot_Q6CWK6 [cytoplasm] + pmet_r_2131 [mitochondrion] => 2-oxoglutarate [mitochondrion] + CO2 [mitochondrion] + NADPH [mitochondrion]
   Genes: Q6CWK6_KLULA

90. isocitrate dehydrogenase (No2)
   4.7646e-06 prot_Q6CKA1 [cytoplasm] + pmet_r_2131 [mitochondrion] => 2-oxoglutarate [mitochondrion] + CO2 [mitochondrion] + NADPH [mitochondrion]
   Genes: Q6CKA1_KLULA

91. fatty-acid--CoA ligase (dodecanoate), ER membrane, EC 6.2.1.3
   CoA + ATP + laurate => lauroyl-CoA + AMP + diphosphate  (endoplasmic reticulum membrane)
   Genes: Q6CVD2_KLULA

92. fatty-acid--CoA ligase (dodecanoate), ER membrane (reversible), EC 6.2.1.3
   lauroyl-CoA + AMP + diphosphate => CoA + ATP + laurate  (endoplasmic reticulum membrane)
   Genes: Q6CVD2_KLULA

93. fatty-acid--CoA ligase (tetradecanoate), ER membrane, EC 6.2.1.3
   CoA + ATP + myristate => myristoyl-CoA + AMP + diphosphate  (endoplasmic reticulum membrane)
   Genes: Q6CVD2_KLULA

94. fatty-acid--CoA ligase (tetradecanoate), ER membrane (reversible), EC 6.2.1.3
   myristoyl-CoA + AMP + diphosphate => CoA + ATP + myristate  (endoplasmic reticulum membrane)
   Genes: Q6CVD2_KLULA

95. fatty-acid--CoA ligase (hexadecanoate), ER membrane, EC 6.2.1.3
   CoA + ATP + palmitate => palmitoyl-CoA + AMP + diphosphate  (endoplasmic reticulum membrane)
   Genes: Q6CVD2_KLULA

96. fatty-acid--CoA ligase (hexadecanoate), ER membrane (reversible), EC 6.2.1.3
   palmitoyl-CoA + AMP + diphosphate => CoA + ATP + palmitate  (endoplasmic reticulum membrane)
   Genes: Q6CVD2_KLULA

97. fatty-acid--CoA ligase (hexadecenoate), ER membrane, EC 6.2.1.3
   CoA + ATP + palmitoleate => palmitoleoyl-CoA(4-) + AMP + diphosphate  (endoplasmic reticulum membrane)
   Genes: Q6CVD2_KLULA

98. fatty-acid--CoA ligase (hexadecenoate), ER membrane (reversible), EC 6.2.1.3
   palmitoleoyl-CoA(4-) + AMP + diphosphate => CoA + ATP + palmitoleate  (endoplasmic reticulum membrane)
   Genes: Q6CVD2_KLULA

99. fatty-acid--CoA ligase (octadecanoate), ER membrane, EC 6.2.1.3
   CoA + ATP + stearate => stearoyl-CoA + AMP + diphosphate  (endoplasmic reticulum membrane)
   Genes: Q6CVD2_KLULA

100. fatty-acid--CoA ligase (octadecanoate), ER membrane (reversible), EC 6.2.1.3
   stearoyl-CoA + AMP + diphosphate => CoA + ATP + stearate  (endoplasmic reticulum membrane)
   Genes: Q6CVD2_KLULA

101. fatty-acid--CoA ligase (octadecenoate), ER membrane, EC 6.2.1.3
   CoA + ATP + oleate => oleoyl-CoA + AMP + diphosphate  (endoplasmic reticulum membrane)
   Genes: Q6CVD2_KLULA

102. fatty-acid--CoA ligase (octadecenoate), ER membrane (reversible), EC 6.2.1.3
   oleoyl-CoA + AMP + diphosphate => CoA + ATP + oleate  (endoplasmic reticulum membrane)
   Genes: Q6CVD2_KLULA

103. fatty-acid--CoA ligase (dodecanoate), lipid particle, EC 6.2.1.3
   CoA + ATP + laurate => diphosphate + AMP + lauroyl-CoA  (lipid particle)
   Genes: Q6CVD2_KLULA

104. fatty-acid--CoA ligase (dodecanoate), lipid particle (reversible), EC 6.2.1.3
   diphosphate + AMP + lauroyl-CoA => CoA + ATP + laurate  (lipid particle)
   Genes: Q6CVD2_KLULA

105. fatty-acid--CoA ligase (tetradecanoate), lipid particle, EC 6.2.1.3
   CoA + ATP + myristate => diphosphate + AMP + myristoyl-CoA  (lipid particle)
   Genes: Q6CVD2_KLULA

106. fatty-acid--CoA ligase (tetradecanoate), lipid particle (reversible), EC 6.2.1.3
   diphosphate + AMP + myristoyl-CoA => CoA + ATP + myristate  (lipid particle)
   Genes: Q6CVD2_KLULA

107. fatty-acid--CoA ligase (hexadecanoate), lipid particle, EC 6.2.1.3
   CoA + ATP + palmitate => diphosphate + AMP + palmitoyl-CoA  (lipid particle)
   Genes: Q6CVD2_KLULA

108. fatty-acid--CoA ligase (hexadecanoate), lipid particle (reversible), EC 6.2.1.3
   diphosphate + AMP + palmitoyl-CoA => CoA + ATP + palmitate  (lipid particle)
   Genes: Q6CVD2_KLULA

109. fatty-acid--CoA ligase (hexadecenoate), lipid particle, EC 6.2.1.3
   CoA + ATP + palmitoleate => diphosphate + AMP + palmitoleoyl-CoA(4-)  (lipid particle)
   Genes: Q6CVD2_KLULA

110. fatty-acid--CoA ligase (hexadecenoate), lipid particle (reversible), EC 6.2.1.3
   diphosphate + AMP + palmitoleoyl-CoA(4-) => CoA + ATP + palmitoleate  (lipid particle)
   Genes: Q6CVD2_KLULA

111. fatty-acid--CoA ligase (octadecanoate), lipid particle, EC 6.2.1.3
   CoA + ATP + stearate => diphosphate + AMP + stearoyl-CoA  (lipid particle)
   Genes: Q6CVD2_KLULA

112. fatty-acid--CoA ligase (octadecanoate), lipid particle (reversible), EC 6.2.1.3
   diphosphate + AMP + stearoyl-CoA => CoA + ATP + stearate  (lipid particle)
   Genes: Q6CVD2_KLULA

113. fatty-acid--CoA ligase (octadecenoate), lipid particle, EC 6.2.1.3
   CoA + ATP + oleate => diphosphate + AMP + oleoyl-CoA  (lipid particle)
   Genes: Q6CVD2_KLULA

114. fatty-acid--CoA ligase (octadecenoate), lipid particle (reversible), EC 6.2.1.3
   diphosphate + AMP + oleoyl-CoA => CoA + ATP + oleate  (lipid particle)
   Genes: Q6CVD2_KLULA

115. fatty-acid--CoA ligase (arachidate), cell envelope, EC 6.2.1.3
   ATP + CoA + arachidate => AMP + diphosphate + icosanoyl-CoA  (cell envelope)
   Genes: Q6CVD2_KLULA

116. fatty-acid--CoA ligase (arachidate), cell envelope (reversible), EC 6.2.1.3
   AMP + diphosphate + icosanoyl-CoA => ATP + CoA + arachidate  (cell envelope)
   Genes: Q6CVD2_KLULA

117. fatty-acid--CoA ligase (behenate), cell envelope, EC 6.2.1.3
   ATP + CoA + behenate => AMP + diphosphate + docosanoyl-CoA  (cell envelope)
   Genes: Q6CVD2_KLULA

118. fatty-acid--CoA ligase (behenate), cell envelope (reversible), EC 6.2.1.3
   AMP + diphosphate + docosanoyl-CoA => ATP + CoA + behenate  (cell envelope)
   Genes: Q6CVD2_KLULA

119. fatty-acid--CoA ligase (lignoceric acid), cell envelope, EC 6.2.1.3
   ATP + CoA + lignoceric acid => AMP + diphosphate + tetracosanoyl-CoA  (cell envelope)
   Genes: Q6CVD2_KLULA

120. fatty-acid--CoA ligase (lignoceric acid), cell envelope (reversible), EC 6.2.1.3
   AMP + diphosphate + tetracosanoyl-CoA => ATP + CoA + lignoceric acid  (cell envelope)
   Genes: Q6CVD2_KLULA

121. fatty-acid--CoA ligase (cerotic acid), cell envelope, EC 6.2.1.3
   ATP + CoA + cerotic acid => AMP + diphosphate + hexacosanoyl-CoA  (cell envelope)
   Genes: Q6CVD2_KLULA

122. fatty-acid--CoA ligase (cerotic acid), cell envelope (reversible), EC 6.2.1.3
   AMP + diphosphate + hexacosanoyl-CoA => ATP + CoA + cerotic acid  (cell envelope)
   Genes: Q6CVD2_KLULA

Subsystem: Peroxisome